One subsystem of EMBL GEMs Nocardiopsis potens DSM 45234, a genome-scale metabolic model of Nocardiopsis potens DSM 45234: 130 reactions and 120 genes.
The model file names no subsystems; reactions are grouped by the subsystem or pathway that their identifiers have in BiGG, VMH, KEGG or MetaCyc, so a group may be only a fragment of its pathway.

1. 4-aminobenzoate synthase, EC 4.1.3.38
   4-amino-4-deoxychorismate → 4-Aminobenzoate + H+ + Pyruvate  (cytosol)
   Genes: WP_017595136.1

2. Dihydropteroate synthase, EC 2.5.1.15
   4-Aminobenzoate + 6-hydroxymethyl-dihydropterin pyrophosphate → Dihydropteroate + Diphosphate  (cytosol)
   Genes: WP_051065300.1 or WP_081620544.1

3. Dihydrofolate synthase, EC 6.3.2.17
   ATP + Dihydropteroate + L-Glutamate → ADP + 7,8-Dihydrofolate + H+ + Phosphate  (cytosol)
   Genes: WP_017594398.1 or WP_017594399.1

4. Dihydrofolate reductase, EC 1.5.1.3
   7,8-Dihydrofolate + H+ + NADPH ⇌ NADP+ + 5,6,7,8-Tetrahydrofolate  (cytosol)

5. 1-deoxy-D-xylulose 5-phosphate synthase, EC 2.2.1.7
   Glyceraldehyde 3-phosphate + H+ + Pyruvate → CO2 + 1-deoxy-D-xylulose 5-phosphate  (cytosol)
   Genes: WP_017593821.1

6. 1-deoxy-D-xylulose reductoisomerase, EC 1.1.1.267
   1-deoxy-D-xylulose 5-phosphate + H+ + NADPH → 2-C-methyl-D-erythritol 4-phosphate + NADP+  (cytosol)
   Genes: WP_026120184.1

7. 2-C-methyl-D-erythritol 4-phosphate cytidylyltransferase, EC 2.7.7.60
   2-C-methyl-D-erythritol 4-phosphate + CTP + H+ → 4-(cytidine 5'-diphospho)-2-C-methyl-D-erythritol + Diphosphate  (cytosol)
   Genes: WP_017592099.1 or WP_017595052.1

8. 4-(cytidine 5'-diphospho)-2-C-methyl-D-erythritol kinase, EC 2.7.1.148
   4-(cytidine 5'-diphospho)-2-C-methyl-D-erythritol + ATP → 2-phospho-4-(cytidine 5'-diphospho)-2-C-methyl-D-erythritol + ADP + H+  (cytosol)
   Genes: WP_026120124.1

9. 2-C-methyl-D-erythritol 2,4-cyclodiphosphate synthase, EC 4.6.1.12
   2-phospho-4-(cytidine 5'-diphospho)-2-C-methyl-D-erythritol → 2-C-methyl-D-erythritol 2,4-cyclodiphosphate + CMP  (cytosol)
   Genes: WP_017596135.1

10. 2C-methyl-D-erythritol 2,4 cyclodiphosphate dehydratase
   2-C-methyl-D-erythritol 2,4-cyclodiphosphate + NADH → 1-hydroxy-2-methyl-2-(E)-butenyl 4-diphosphate + H2O + NAD+  (cytosol)
   Genes: WP_026120183.1

11. 1-hydroxy-2-methyl-2-(E)-butenyl 4-diphosphate reductase (dmpp), EC 1.17.1.2
   H+ + 1-hydroxy-2-methyl-2-(E)-butenyl 4-diphosphate + NADH → Dimethylallyl diphosphate + H2O + NAD+  (cytosol)
   Genes: WP_017591274.1 or WP_026120145.1

12. Dimethylallyltranstransferase, EC 2.5.1.1
   Dimethylallyl diphosphate + Isopentenyl diphosphate → Geranyl diphosphate + Diphosphate  (cytosol)
   Genes: WP_017593308.1 or WP_017595264.1 or WP_026119946.1

13. Geranyltranstransferase, EC 2.5.1.10
   Geranyl diphosphate + Isopentenyl diphosphate → Farnesyl diphosphate + Diphosphate  (cytosol)
   Genes: WP_017592318.1 or WP_017593308.1 or WP_026119946.1

14. Heme O synthase, EC 2.5.1.-
   Farnesyl diphosphate + H2O + Protoheme → Heme O + Diphosphate  (cytosol)
   Genes: WP_017593697.1

15. Octaprenyl pyrophosphate synthase, EC 2.5.1.90
   Farnesyl diphosphate + 5 Isopentenyl diphosphate → All-trans-Octaprenyl diphosphate + 5 Diphosphate  (cytosol)
   Genes: WP_017593308.1

16. 1,4-dihydroxy-2-naphthoate octaprenyltransferase
   1,4-Dihydroxy-2-naphthoate + All-trans-Octaprenyl diphosphate → 2-Demethylmenaquinone 8 + CO2 + H+ + Diphosphate  (cytosol)
   Genes: WP_026120532.1

17. S-adenosylmethione:2-demethylmenaquinone methyltransferase
   2-Demethylmenaquinone 8 + S-Adenosyl-L-methionine → S-Adenosyl-L-homocysteine + H+ + Menaquinone 8  (cytosol)
   Genes: WP_017596090.1 or WP_017596532.1

18. Isopentenyl-diphosphate D-isomerase, EC 5.3.3.2
   Isopentenyl diphosphate ⇌ Dimethylallyl diphosphate  (cytosol)
   Genes: WP_017594123.1

19. 1-hydroxy-2-methyl-2-(E)-butenyl 4-diphosphate reductase (ipdp), EC 1.17.1.2
   H+ + 1-hydroxy-2-methyl-2-(E)-butenyl 4-diphosphate + NADH → H2O + Isopentenyl diphosphate + NAD+  (cytosol)
   Genes: WP_017591274.1 or WP_026120145.1

20. Pyridoxine 5'-phosphate synthase
   1-deoxy-D-xylulose 5-phosphate + NAD+ + O-Phospho-4-hydroxy-L-threonine → CO2 + H+ + 2 H2O + NADH + Pyridoxine 5'-phosphate + Phosphate  (cytosol)
   Genes: WP_017593757.1

21. Pyridoxine 5'-phosphate oxidase, EC 1.4.3.5
   O2 + Pyridoxine 5'-phosphate → Hydrogen peroxide + Pyridoxal 5'-phosphate  (cytosol)
   Genes: WP_017592041.1 or WP_017593391.1

22. D-alanine transaminase
   D-Alanine + Pyridoxal 5'-phosphate → Pyridoxamine 5'-phosphate + Pyruvate  (cytosol)
   Genes: WP_017595655.1

23. Hypothetical enyme, EC 3.1.3.74
   H2O + Pyridoxamine 5'-phosphate → Phosphate + Pyridoxamine  (cytosol)
   Genes: WP_017591412.1

24. Pyridoxamine 5'-phosphate oxidase, EC 1.4.3.5
   H2O + O2 + Pyridoxamine 5'-phosphate → Hydrogen peroxide + Ammonium + Pyridoxal 5'-phosphate  (cytosol)
   Genes: WP_017592041.1 or WP_017593391.1

25. Alanine transaminase
   L-Alanine + Pyridoxal 5'-phosphate → Pyridoxamine 5'-phosphate + Pyruvate  (cytosol)
   Genes: WP_017595655.1

26. Pyridoxal 5-phosphate phosphatase, EC 3.1.3.74
   H2O + Pyridoxal 5'-phosphate → Phosphate + Pyridoxal  (cytosol)
   Genes: WP_017591412.1

27. Pyridoxal kinase, EC 2.7.1.35
   ATP + Pyridoxal → ADP + H+ + Pyridoxal 5'-phosphate  (cytosol)

28. Pyridoxine 5-phosphate phosphatase, EC 3.1.3.74
   H2O + Pyridoxine 5'-phosphate → Phosphate + Pyridoxine  (cytosol)
   Genes: WP_017591412.1

29. Thiazole phosphate synthesis
   ATP + L-Cysteine + 1-deoxy-D-xylulose 5-phosphate + L-Tyrosine → 4-Methyl-5-(2-phosphoethyl)-thiazole + L-Alanine + AMP + CO2 + H+ + H2O + Diphosphate + 4-Hydroxy-benzyl alcohol  (cytosol)
   Genes: WP_017591122.1 or WP_040708813.1

30. Thiamine-phosphate diphosphorylase, EC 2.5.1.3
   2-Methyl-4-amino-5-hydroxymethylpyrimidine diphosphate + 4-Methyl-5-(2-phosphoethyl)-thiazole + H+ → Diphosphate + Thiamin monophosphate  (cytosol)
   Genes: WP_017591126.1

31. Thiamine-phosphate kinase, EC 2.7.4.16
   ATP + Thiamin monophosphate → ADP + Thiamine diphosphate  (cytosol)
   Genes: WP_026120198.1

32. 2-oxoglutarate decarboxylase, EC 4.1.1.71
   2-Oxoglutarate + H+ + Thiamine diphosphate → CO2 + Succinate semialdehyde-thiamin diphosphate anion  (cytosol)
   Genes: WP_026120584.1

33. 2-succinyl-6-hydroxy-2,4-cyclohexadiene 1-carboxylate synthase
   Isochorismate + Succinate semialdehyde-thiamin diphosphate anion → 2-Succinyl-6-hydroxy-2,4-cyclohexadiene-1-carboxylate + Pyruvate + Thiamine diphosphate  (cytosol)
   Genes: WP_026120584.1

34. O-succinylbenzoate-CoA synthase, EC 4.2.1.113
   2-Succinyl-6-hydroxy-2,4-cyclohexadiene-1-carboxylate → H2O + O-Succinylbenzoate  (cytosol)
   Genes: WP_017590980.1 or WP_017594824.1

35. O-succinylbenzoate-CoA ligase, EC 6.2.1.26
   ATP + CoA + O-Succinylbenzoate → AMP + Diphosphate + O-Succinylbenzoyl-CoA  (cytosol)
   Genes: WP_051065492.1

36. 1,4-dihydroxy-2-napthoyl-CoA synthase
   H+ + O-Succinylbenzoyl-CoA → 1,4-dihydroxy-2-napthoyl-CoA + H2O  (cytosol)
   Genes: WP_026120583.1

37. 1,4-dihydroxy-2-napthoyl-CoA thioesterase
   1,4-dihydroxy-2-napthoyl-CoA + H2O → CoA + 1,4-Dihydroxy-2-naphthoate + H+  (cytosol)

38. Naphthoate synthase, EC 4.1.3.36
   O-Succinylbenzoyl-CoA → CoA + 1,4-Dihydroxy-2-naphthoate  (cytosol)
   Genes: WP_026120583.1

39. Acidphosphatase, EC 3.1.3.2
   2 H2O + Thiamine diphosphate → H+ + 2 Phosphate + Thiamin  (cytosol)
   Genes: WP_017590972.1

40. S-adenosylmethione:2-demthylmenaquinole methyltransferase (menaquinone 8), EC 2.1.1.163
   2-Demethylmenaquinol 8 + S-Adenosyl-L-methionine → S-Adenosyl-L-homocysteine + H+ + Menaquinol 8  (cytosol)
   Genes: WP_017591001.1 or WP_017596090.1

41. 5-amino-6-(5-phosphoribosylamino)uracil reductase, EC 1.1.1.193
   5-Amino-6-(5'-phosphoribosylamino)uracil + H+ + NADPH → 5-Amino-6-(5'-phosphoribitylamino)uracil + NADP+  (cytosol)
   Genes: WP_017596088.1

42. Pyrimidine phosphatase, EC 3.1.3.-
   5-Amino-6-(5'-phosphoribitylamino)uracil + H2O → 4-(1-D-Ribitylamino)-5-aminouracil + Phosphate  (cytosol)

43. Riboflavin synthase, EC 2.5.1.78
   4-(1-D-Ribitylamino)-5-aminouracil + 3,4-dihydroxy-2-butanone 4-phosphate → 6,7-Dimethyl-8-(1-D-ribityl)lumazine + 2 H2O + Phosphate  (cytosol)
   Genes: WP_017591161.1 and WP_017591164.1

44. Riboflavin synthase, EC 2.5.1.9
   2 6,7-Dimethyl-8-(1-D-ribityl)lumazine → 4-(1-D-Ribitylamino)-5-aminouracil + Riboflavin  (cytosol)
   Genes: WP_017591161.1 and WP_017591164.1

45. Riboflavin kinase, EC 2.7.1.26
   ATP + Riboflavin → ADP + FMN + H+  (cytosol)
   Genes: WP_017592443.1 or WP_017594805.1

46. FMN adenylyltransferase, EC 2.7.7.2
   ATP + FMN + H+ → FAD + Diphosphate  (cytosol)
   Genes: WP_017592443.1

47. FMN reductase, EC 1.5.1.42
   FMN + H+ + NADH → Reduced FMN + NAD+  (cytosol)
   Genes: WP_017595453.1 or WP_017595735.1

48. FMN reductase, EC 1.5.1.39
   FMN + H+ + NADPH → Reduced FMN + NADP+  (cytosol)
   Genes: WP_017595453.1

49. Aspartate 1-decarboxylase, EC 4.1.1.15
   L-Aspartate + H+ → Beta-Alanine + CO2  (cytosol)
   Genes: WP_017596212.1

50. Pantothenate synthase, EC 6.3.2.1
   Beta-Alanine + ATP + (R)-Pantoate → AMP + H+ + (R)-Pantothenate + Diphosphate  (cytosol)
   Genes: WP_017593245.1

51. Pantothenate kinase, EC 2.7.1.33
   ATP + (R)-Pantothenate → D-4'-Phosphopantothenate + ADP + H+  (cytosol)
   Genes: WP_017593247.1 or WP_017593386.1

52. Phosphopantothenate-cysteine ligase, EC 6.3.2.5
   D-4'-Phosphopantothenate + CTP + L-Cysteine → N-((R)-4-Phosphopantothenoyl)-L-cysteine + CMP + H+ + Diphosphate  (cytosol)
   Genes: WP_017595618.1 or WP_020380008.1 or WP_020380387.1

53. Phosphopantothenoylcysteine decarboxylase, EC 4.1.1.36
   N-((R)-4-Phosphopantothenoyl)-L-cysteine + H+ → CO2 + Pantetheine 4'-phosphate  (cytosol)
   Genes: WP_017595618.1 or WP_020380008.1 or WP_020380387.1

54. Pantetheine-phosphate adenylyltransferase, EC 2.7.7.3
   ATP + H+ + Pantetheine 4'-phosphate → Dephospho-CoA + Diphosphate  (cytosol)
   Genes: WP_017592608.1

55. Dephospho-CoA kinase, EC 2.7.1.24
   ATP + Dephospho-CoA → ADP + CoA + H+  (cytosol)
   Genes: WP_020380024.1

56. L-aspartate oxidase, EC 1.5.99
   L-Aspartate + Fumarate → H+ + Iminoaspartate + Succinate  (cytosol)
   Genes: WP_020380141.1

57. Quinolinate synthase, EC 2.5.1.72
   Dihydroxyacetone phosphate + Iminoaspartate → 2 H2O + Phosphate + Quinolinate  (cytosol)
   Genes: WP_017594677.1

58. Nicotinate-nucleotide diphosphorylase (carboxylating), EC 2.4.2.19
   2 H+ + 5-Phospho-alpha-D-ribose 1-diphosphate + Quinolinate → CO2 + Nicotinate D-ribonucleotide + Diphosphate  (cytosol)

59. Biotin synthase, EC 2.8.1.6
   Dethiobiotin + 2 Sulfur ⇌ Biotin + Hydrogen sulfide  (cytosol)
   Genes: WP_017591699.1

60. Cobinamide adenyltransferase, EC 2.5.1.17
   ATP + Cobinamide + H+ ⇌ Adenosyl cobinamide + Inorganic triphosphate  (cytosol)
   Genes: WP_017592418.1

61. Cob(I)alamin adenosyltransferase, EC 2.5.1.17
   ATP + Cob(I)alamin + H+ ⇌ Adenosylcobalamin + Inorganic triphosphate  (cytosol)
   Genes: WP_017592418.1

62. Cobinamide adenyltransferase
   ATP + Cobinamide + H2O → Adenosyl cobinamide + Phosphate + Diphosphate  (cytosol)

63. Cob(I)alamin adenosyltransferase, EC 2.5.1.17
   ATP + Cob(I)alamin + H2O → Adenosylcobalamin + Phosphate + Diphosphate  (cytosol)

64. 3,4-Dihydroxy-2-butanone-4-phosphate synthase, EC 4.1.99.12
   D-Ribulose 5-phosphate → 3,4-dihydroxy-2-butanone 4-phosphate + Formate + H+  (cytosol)
   Genes: WP_017595308.1

65. 2,3-dihydroxybenzoylserine hydrolase
   2,3-dihydroxybenzoylserine + H2O → 2,3-Dihydroxybenzoate + L-Serine  (cytosol)

66. 2,3-dihydro-2,3-dihydroxybenzoate dehydrogenase, EC 1.3.1.28
   2,3-Dihydro-2,3-dihydroxybenzoate + NAD+ ⇌ 2,3-Dihydroxybenzoate + H+ + NADH  (cytosol)
   Genes: WP_017596197.1

67. 2,3-dihydroxybenzoate adenylate synthase, EC 2.7.7.58
   2,3-Dihydroxybenzoate + ATP + H+ → (2,3-Dihydroxybenzoyl)adenylate + Diphosphate  (cytosol)
   Genes: WP_017596199.1

68. Enterochelin synthase
   3 (2,3-Dihydroxybenzoyl)adenylate + 3 L-seryl-AMP → 6 AMP + Enterochelin + 9 H+  (cytosol)

69. (L-seryl)adenylate synthase
   ATP + H+ + L-Serine ⇌ Diphosphate + L-seryl-AMP  (cytosol)
   Genes: WP_017593864.1

70. Erythrose 4-phosphate dehydrogenase, EC 1.2.1.72
   D-Erythrose 4-phosphate + H2O + NAD+ ⇌ 4-Phospho-D-erythronate + 2 H+ + NADH  (cytosol)

71. Erythronate 4-phosphate (4per) dehydrogenase, EC 1.1.1.290
   4-Phospho-D-erythronate + NAD+ ⇌ H+ + NADH + 2-Oxo-3-hydroxy-4-phosphobutanoate  (cytosol)

72. O-Phospho-4-hydroxy-L-threonine:2-oxoglutarate aminotransferase, EC 2.6.1.52
   L-Glutamate + 2-Oxo-3-hydroxy-4-phosphobutanoate ⇌ 2-Oxoglutarate + O-Phospho-4-hydroxy-L-threonine  (cytosol)
   Genes: WP_017592039.1

73. 4-Hydroxy-L-threonine synthase, EC 4.2.3.1
   H2O + O-Phospho-4-hydroxy-L-threonine → 4-Hydroxy-L-threonine + Phosphate  (cytosol)
   Genes: WP_026120364.1

74. 4-Hydroxy-L-threonine kinase, EC 2.7.1
   4-Hydroxy-L-threonine + ATP → ADP + H+ + O-Phospho-4-hydroxy-L-threonine  (cytosol)

75. FAD reductase, EC 1.5.1.45
   FAD + H+ + NADH → FADH2 + NAD+  (cytosol)
   Genes: WP_017591306.1

76. Gamma-glutamylcysteine synthetase, EC 6.3.2.2
   ATP + L-Cysteine + L-Glutamate → ADP + Gamma-L-Glutamyl-L-cysteine + H+ + Phosphate  (cytosol)
   Genes: WP_017594545.1

77. Glutathione synthetase, EC 6.3.2.3
   ATP + Gamma-L-Glutamyl-L-cysteine + Glycine → ADP + Reduced glutathione + H+ + Phosphate  (cytosol)

78. Formaldehyde glutathione ligase (spontaneous), EC 4.4.1.22
   Formaldehyde + Reduced glutathione ⇌ Hydroxymethylglutathione  (cytosol)
   Genes: none (spontaneous)

79. Formaldehyde dehydrogenase, EC 1.1.1, 1.1.1.284
   Hydroxymethylglutathione + NAD+ ⇌ S-Formylglutathione + H+ + NADH  (cytosol)
   Genes: WP_017592508.1 or WP_017594133.1

80. S-Formylglutathione hydralase, EC 3.1.2.12
   S-Formylglutathione + H2O → Formate + Reduced glutathione + H+  (cytosol)

81. Glutathione oxidoreductase, EC 1.8.1.7
   Oxidized glutathione + H+ + NADPH ⇌ 2 Reduced glutathione + NADP+  (cytosol)

82. Glutathione hydralase (periplasmic), EC 3.4.19, 3.4.19.13
   Reduced glutathione + H2O → Cys-Gly + L-Glutamate  (periplasm)
   Genes: WP_017593550.1

83. GTP cyclohydrolase I, EC 3.5.4.16
   GTP + H2O → 2-Amino-4-hydroxy-6-(erythro-1,2,3-trihydroxypropyl)dihydropteridine triphosphate + Formate + H+  (cytosol)
   Genes: WP_017593236.1 or WP_051065479.1

84. Dihydroneopterin triphosphate pyrophosphatase, EC 3.6.1.67
   2-Amino-4-hydroxy-6-(erythro-1,2,3-trihydroxypropyl)dihydropteridine triphosphate + H2O → Dihydroneopterin monophosphate + H+ + Diphosphate  (cytosol)
   Genes: WP_017594312.1 or WP_017595295.1 or WP_017596382.1 or WP_017596508.1 or WP_020380339.1 or WP_081620423.1

85. Dihydroneopterin monophosphate dephosphorylase, EC 3.6.1.-
   Dihydroneopterin monophosphate + H2O → Dihydroneopterin + Phosphate  (cytosol)
   Genes: WP_017591502.1 or WP_017594312.1 or WP_081620423.1

86. Dihydroneopterin aldolase reversible, EC 4.1.2.25
   Dihydroneopterin ⇌ 6-hydroxymethyl dihydropterin + Glycolaldehyde  (cytosol)
   Genes: WP_017593239.1

87. 6-hydroxymethyl-dihydropterin pyrophosphokinase, EC 2.7.6.3
   6-hydroxymethyl dihydropterin + ATP → 6-hydroxymethyl-dihydropterin pyrophosphate + AMP + H+  (cytosol)

88. GTP diphosphokinase, EC 2.7.6.5
   ATP + GTP → AMP + Guanosine 3'-diphosphate 5'-triphosphate + H+  (cytosol)
   Genes: WP_026120642.1

89. Guanosine 3'-diphosphate 5'-triphosphate 3'-diphosphatase, EC 3.1.7.2
   Guanosine 3'-diphosphate 5'-triphosphate + H2O → GTP + Diphosphate  (cytosol)
   Genes: WP_017592269.1

90. Guanosine-5'-triphosphate,3'-diphosphate diphosphatase, EC 3.6.1.40
   Guanosine 3'-diphosphate 5'-triphosphate + H2O → H+ + Phosphate + Guanosine 3',5'-bis(diphosphate)  (cytosol)
   Genes: WP_017592279.1

91. Guanosine-3',5'-bis(diphosphate) 3'-diphosphatase, EC 3.1.7.2
   H2O + Guanosine 3',5'-bis(diphosphate) → GDP + Diphosphate  (cytosol)
   Genes: WP_017592269.1

92. Hydroxyethylthiazole kinase, EC 2.7.1.50
   4-Methyl-5-(2-hydroxyethyl)-thiazole + ATP → 4-Methyl-5-(2-phosphoethyl)-thiazole + ADP + H+  (cytosol)

93. Hydroxymethylpyrimidine kinase (ATP), EC 2.7.1.49
   4-Amino-5-hydroxymethyl-2-methylpyrimidine + ATP → 4-Amino-2-methyl-5-phosphomethylpyrimidine + ADP + H+  (cytosol)
   Genes: WP_017593110.1 or WP_017594020.1

94. Phosphomethylpyrimidine kinase, EC 2.7.4.7
   4-Amino-2-methyl-5-phosphomethylpyrimidine + ATP → 2-Methyl-4-amino-5-hydroxymethylpyrimidine diphosphate + ADP  (cytosol)
   Genes: WP_017593110.1 or WP_017594020.1

95. Isochorismate synthase, EC 5.4.4.2
   Chorismate ⇌ Isochorismate  (cytosol)
   Genes: WP_017594828.1 or WP_086003928.1

96. Isochorismatase, EC 3.3.2.1
   H2O + Isochorismate → 2,3-Dihydro-2,3-dihydroxybenzoate + Pyruvate  (cytosol)
   Genes: WP_017596200.1

97. Lipoyl(octanoyl) transferase
   H+ + Octanoyl-ACP (n-C8:0ACP) → Acyl carrier protein + Octanoate (protein bound)  (cytosol)
   Genes: WP_017591053.1

98. Lipoate synthase
   [4Fe-4S] iron-sulfur cluster + 2 S-Adenosyl-L-methionine + H+ + NAD+ + Octanoate (protein bound) → [2Fe-2S] iron-sulfur cluster + 2 5'-Deoxyadenosine + 2 Fe2+ + Lipoate (protein bound) + 2 L-Methionine + NADH  (cytosol)
   Genes: WP_017591052.1

99. Biotin synthase
   [2Fe-2S] iron-sulfur cluster + S-Adenosyl-L-methionine + Dethiobiotin → [2Fe-1S] desulfurated iron-sulfur cluster + Biotin + 5'-Deoxyadenosine + H+ + L-Methionine  (cytosol)

100. ISC [2Fe-2S] regeneration
   [2Fe-1S] desulfurated iron-sulfur cluster + IscS with bound sulfur + IscU scaffold protein → 4 H+ + IscS sulfur acceptor protein + IscU with bound [2Fe-2S] cluster  (cytosol)
   Genes: WP_017593716.1 and WP_017594701.1

101. ISC Cysteine desulfuration
   L-Cysteine + IscS sulfur acceptor protein → L-Alanine + IscS with bound sulfur  (cytosol)
   Genes: WP_017594701.1

102. ISC [2Fe-2S] Synthesis II
   FADH2 + 2 Fe2+ + 2 IscS with bound sulfur + IscU with bound [2Fe-2S] cluster → FAD + 6 H+ + 2 IscS sulfur acceptor protein + IscU with two bound [2Fe-2S] clusters  (cytosol)
   Genes: WP_017593716.1 and WP_017594701.1

103. ISC [4Fe-4S] Reduction
   FADH2 + 2 H+ + IscU with two bound [2Fe-2S] clusters → FAD + IscU with bound [4Fe-4S] cluster  (cytosol)
   Genes: WP_017593716.1 and WP_017594701.1

104. ISC [4Fe-4S] Transfer
   4 H+ + IscU with bound [4Fe-4S] cluster → [4Fe-4S] iron-sulfur cluster + IscU scaffold protein  (cytosol)
   Genes: WP_017593716.1 and WP_017594701.1

105. 5'-deoxyadenosine nuclosidase
   5'-Deoxyadenosine + H2O → 5'-deoxyribose + Adenine  (cytosol)

106. Ferrochelatase, EC 4.99.1.1
   Fe2+ + Protoporphyrin → 2 H+ + Protoheme  (cytosol)
   Genes: WP_020380185.1

107. Sirohydrochlorin ferrochelatase, EC 4.99.1.4
   Fe2+ + Sirohydrochlorin → 3 H+ + Siroheme  (cytosol)
   Genes: WP_017592413.1

108. 3-methyl-2-oxobutanoate hydroxymethyltransferase, EC 2.1.2.11
   3-Methyl-2-oxobutanoate + H2O + 5,10-Methylenetetrahydrofolate → 2-Dehydropantoate + 5,6,7,8-Tetrahydrofolate  (cytosol)
   Genes: WP_017591029.1

109. 2-dehydropantoate 2-reductase, EC 1.1.1.169
   2-Dehydropantoate + H+ + NADPH → NADP+ + (R)-Pantoate  (cytosol)
   Genes: WP_017593950.1 or WP_017594716.1 or WP_017594840.1

110. NAD diphosphatase, EC 3.6.1.9
   H2O + NAD+ → AMP + 2 H+ + NMN  (cytosol)
   Genes: WP_017592753.1 or WP_017594706.1

111. Nicotinamide-nucleotide adenylyltransferase, EC 2.7.7.18
   ATP + H+ + NMN → NAD+ + Diphosphate  (cytosol)
   Genes: WP_017593842.1

112. NAD kinase, EC 2.7.1.23
   ATP + NAD+ → ADP + H+ + NADP+  (cytosol)
   Genes: WP_026120378.1

113. NAD nucleosidase, EC 3.5.1.-
   H2O + NAD+ → ADPribose + H+ + Nicotinamide  (cytosol)

114. Nicotinamidase, EC 3.5.1.19
   H2O + Nicotinamide → Nicotinate + Ammonium  (cytosol)
   Genes: WP_017591522.1 or WP_040710039.1

115. Nicotinic acid mononucleotide pyrophosphorylase, EC 6.3.4.21
   ATP + H2O + Nicotinate + 5-Phospho-alpha-D-ribose 1-diphosphate → ADP + Nicotinate D-ribonucleotide + Phosphate + Diphosphate  (cytosol)
   Genes: WP_017593621.1

116. NAD synthase (nh3), EC 6.3.1.5
   ATP + Deamino-NAD+ + Ammonium → AMP + H+ + NAD+ + Diphosphate  (cytosol)
   Genes: WP_017591034.1 or WP_017595761.1

117. Ribosylnicotinamide kinase, EC 2.7.1.22
   ATP + N Ribosylnicotinamide C11H15N2O5 → ADP + H+ + NMN  (cytosol)
   Genes: WP_017595206.1

118. Coproporphyrinogen oxidase (O2 required), EC 1.3.3.3
   Coproporphyrinogen III + 2 H+ + O2 → 2 CO2 + 2 H2O + Protoporphyrinogen IX  (cytosol)
   Genes: WP_026120543.1

119. Protoporphyrinogen oxidase (aerobic), EC 1.3.3.4
   1.5 O2 + Protoporphyrinogen IX → 3 H2O + Protoporphyrin  (cytosol)
   Genes: WP_017593570.1 or WP_017594149.1 or WP_017596080.1

120. Protoporphyrinogen oxidase (anaerobic), EC 1.3.3.4
   3 Fumarate + Protoporphyrinogen IX → Protoporphyrin + 3 Succinate  (cytosol)
   Genes: WP_017594149.1

121. Glutamate-1-semialdehyde aminotransferase, EC 5.4.3.8
   L-Glutamate 1-semialdehyde ⇌ 5-Amino-4-oxopentanoate  (cytosol)
   Genes: WP_051065577.1

122. Porphobilinogen synthase, EC 4.2.1.24
   2 5-Amino-4-oxopentanoate → H+ + 2 H2O + Porphobilinogen  (cytosol)
   Genes: WP_040711599.1

123. Hydroxymethylbilane synthase, EC 4.3.1.8
   H2O + 4 Porphobilinogen → Hydroxymethylbilane + 4 Ammonium  (cytosol)
   Genes: WP_017596536.1

124. Uroporphyrinogen-III synthase, EC 4.2.1.75
   Hydroxymethylbilane → H2O + Uroporphyrinogen III  (cytosol)
   Genes: WP_017591752.1 or WP_017596535.1

125. Uroporphyrinogen methyltransferase, EC 2.1.1.107
   2 S-Adenosyl-L-methionine + Uroporphyrinogen III → 2 S-Adenosyl-L-homocysteine + Dihydrosirohydrochlorin + H+  (cytosol)
   Genes: WP_017592413.1

126. Sirohydrochlorin dehydrogenase (NAD), EC 1.3.1.76
   Dihydrosirohydrochlorin + NAD+ → H+ + NADH + Sirohydrochlorin  (cytosol)
   Genes: WP_017592413.1

127. SHCHD3
   Dihydrosirohydrochlorin + NAD+ → H+ + NADH + Sirohydrochlorin 2  (cytosol)
   Genes: WP_017592413.1

128. Uroporphyrinogen decarboxylase (uroporphyrinogen III), EC 4.1.1.37
   4 H+ + Uroporphyrinogen III → 4 CO2 + Coproporphyrinogen III  (cytosol)
   Genes: WP_081620762.1

129. Glutamyl-tRNA reductase, EC 1.2.1.70
   L-Glutamyl-tRNA(Glu) + H+ + NADPH → L-Glutamate 1-semialdehyde + NADP+ + TRNA (Glu)  (cytosol)
   Genes: WP_020380381.1

130. Glutamyl-tRNA synthetase, EC 6.1.1.24
   ATP + L-Glutamate + TRNA (Glu) → AMP + L-Glutamyl-tRNA(Glu) + Diphosphate  (cytosol)
   Genes: WP_017594731.1

Subsystem: Cofactor and Prosthetic Group Biosynthesis